MapMan bin: Photosynthesis > photophosphorylation > linear electron flow > ferredoxin-NADP reductase (FNR) activity > ferredoxin-NADP oxidoreductase
Species: Trochodendron aralioides
Database: MapMan bin assignment (PLAZA 5.0)
Identifier: 1.1.5.2.1
Parent bin: Photosynthesis > photophosphorylation > linear electron flow > ferredoxin-NADP reductase (FNR) activity

Genes assigned to this bin (2):
- TAR376G0248
- TAR628G0458
